A KEGG organism pathway
Organism: Pseudomonas oryzihabitans PRS08-11306 (Prokaryotes > Bacteria > other Gammaproteobacteria > Pseudomonas)
Genes are placed on KEGG's reference pathway by orthology. The organism may not use every step.

Genes:
  BJP27_04305: peptidylprolyl isomerase A [K03767; EC 5.2.1.8]

The pathway described above: Viral life cycle - HIV-1 - Pseudomonas oryzihabitans PRS08-11306
KEGG pathway ppsl03250
Class: Genetic Information Processing > Information processing in viruses
